Gut microbiome atlas model msp_0561: Polyketide sugar unit biosynthesis
Organism: unclassified Lachnospiraceae (metagenomic species pangenome msp_0561)
3 reactions.
The model file names no subsystems; reactions are grouped by the subsystem or pathway that their identifiers have in BiGG, VMH, KEGG or MetaCyc, so a group may be only a fragment of its pathway.

1. dTDP-4-amino-4,6-dideoxy-D-glucose:2-oxoglutarate aminotransferase, EC 2.6.1.33
   2-Oxoglutarate + dTDP-4-amino-4,6-dideoxy-D-glucose -> L-Glutamate + dTDP-4-oxo-6-deoxy-D-glucose  (cytosol)

2. rxn04288, EC 2.6.1.-
   2-Oxoglutarate + dTDP-3-amino-3,4,6-trideoxy-D-glucose -> L-Glutamate + dTDP-3-oxo-4,6-dideoxy-D-glucose  (cytosol)

3. dTDP-4-oxo-2,6-dideoxy-D-glucose:NADP+ 3-oxidoreductase, EC 1.1.1.-
   NADPH + H+ + dTDP-3,4-dioxo-2,6-dideoxy-D-glucose <-> NADP + dTDP-4-oxo-2,6-dideoxy-D-glucose  (cytosol)